Organism: Candidatus Phycosocius bacilliformis. Proteins placed by automatic annotation (unreviewed entries).

Sub-pathway: glutaryl-CoA from L-lysine
Step 6 of 6: dihydrolipoyllysine-residue succinyltransferase (EC 2.3.1.61). Genes: sucB (PbB2_00263, A0A2P2E6A6)
  N(6)-[(R)-dihydrolipoyl]-L-lysyl-[protein] + succinyl-CoA = N(6)-[(R)-S(8)-succinyldihydrolipoyl]-L-lysyl-[protein] + CoA [RHEA:15213]

Pathway: L-lysine degradation via saccharopine pathway (amino-acid degradation) in Candidatus Phycosocius bacilliformis.
